Organism: Vitrella brassicaformis. Proteins placed by automatic annotation (unreviewed entries).

Sub-pathway: D-ribose 5-phosphate from D-ribulose 5-phosphate (non-oxidative stage)
Step 1 of 1: ribose-5-phosphate isomerase (EC 5.3.1.6). Genes: Vbra_7895 (A0A0G4EN83)
  aldehydo-D-ribose 5-phosphate = D-ribulose 5-phosphate [RHEA:14657]

Sub-pathway: D-glyceraldehyde 3-phosphate and beta-D-fructose 6-phosphate from D-ribose 5-phosphate and D-xylulose 5-phosphate (non-oxidative stage)
Step 2 of 3: transaldolase (EC 2.2.1.2). Genes: Vbra_17075 (A0A0G4G5R8)
  D-sedoheptulose 7-phosphate + D-glyceraldehyde 3-phosphate = D-erythrose 4-phosphate + beta-D-fructose 6-phosphate [RHEA:17053]

Sub-pathway: D-ribulose 5-phosphate from D-glucose 6-phosphate (oxidative stage)
Step 1 of 3: glucose-6-phosphate dehydrogenase (NADP(+)) (EC 1.1.1.49); glucose-6-phosphate dehydrogenase [NAD(P)(+)] (EC 1.1.1.363). Genes: Vbra_13583 (A0A0G4EWK1), Vbra_19747 (A0A0G4H756)
  D-glucose 6-phosphate + NADP(+) = 6-phospho-D-glucono-1,5-lactone + NADPH + H(+) [RHEA:15841]
Step 3 of 3: phosphogluconate dehydrogenase (NADP(+)-dependent, decarboxylating) (EC 1.1.1.44). Genes: Vbra_19748 (A0A0G4H747)
  6-phospho-D-gluconate + NADP(+) = D-ribulose 5-phosphate + CO2 + NADPH [RHEA:10116]

Pathway: pentose phosphate pathway (carbohydrate degradation) in Vitrella brassicaformis.
